# Butanoate metabolism - Mycolicibacterium grossiae
KEGG pathway mgro00650
Organism: Mycolicibacterium grossiae (Prokaryotes > Bacteria > Actinomycetota > Mycolicibacterium)
Genes are placed on KEGG's reference pathway by orthology. The organism may not use every step.
Class: Metabolism > Carbohydrate metabolism

GABA (gamma-Aminobutyrate) shunt (module M00027, complete in this genome)
1. L-Glutamate => 4-Aminobutanoate. L-Glutamate <=> 4-Aminobutanoate + CO2 (R00261, EC 4.1.1.15). Catalysed by glutamate decarboxylase: FZ046_11850.
2. 4-Aminobutanoate <=> Succinate semialdehyde. 4-Aminobutanoate + 2-Oxoglutarate <=> Succinate semialdehyde + L-Glutamate (R01648, EC 2.6.1.19). Catalysed by 4-aminobutyrate aminotransferase / (S)-3-amino-2-methylpropionate transaminase / 5-aminovalerate transaminase: gabT (FZ046_17770).
3. Succinate semialdehyde => Succinate. Succinate semialdehyde + NAD+ + H2O <=> Succinate + NADH + H+ (R00713, EC 1.2.1.16). Catalysed by succinate-semialdehyde dehydrogenase / glutarate-semialdehyde dehydrogenase: FZ046_00610, FZ046_07140, FZ046_12240. Alternatively: Succinate semialdehyde + NADP+ + H2O <=> Succinate + NADPH + H+ (R00714, EC 1.2.1.16, 1.2.1.79). Catalysed by succinate-semialdehyde dehydrogenase / glutarate-semialdehyde dehydrogenase: FZ046_00610, FZ046_07140, FZ046_12240.

Ketone body biosynthesis, acetyl-CoA => acetoacetate/3-hydroxybutyrate/acetone (module M00088, partly present)
1. Acetyl-CoA <=> Acetoacetyl-CoA. 2 Acetyl-CoA <=> CoA + Acetoacetyl-CoA (R00238, EC 2.3.1.9). Catalysed by acetyl-CoA C-acetyltransferase: FZ046_00555, FZ046_01745, FZ046_02545, FZ046_08020, FZ046_10350, FZ046_15170, FZ046_15200, FZ046_20000, FZ046_24170, FZ046_24995, FZ046_26570.
2. Acetoacetyl-CoA + Acetyl-CoA => (S)-3-Hydroxy-3-methylglutaryl-CoA. Reaction R01978. No gene is listed for this step.
3. (S)-3-Hydroxy-3-methylglutaryl-CoA => Acetoacetate + Acetyl-CoA. (S)-3-Hydroxy-3-methylglutaryl-CoA <=> Acetyl-CoA + Acetoacetate (R01360, EC 4.1.3.4). Catalysed by hydroxymethylglutaryl-CoA lyase: FZ046_14550.
4. Acetoacetate <=> (R)-3-Hydroxybutanoate. (R)-3-Hydroxybutanoate + NAD+ <=> Acetoacetate + NADH + H+ (R01361, EC 1.1.1.30). Catalysed by 3-hydroxybutyrate dehydrogenase: FZ046_02910.
5. From the product of step 3: Acetoacetate => Acetone. Reaction R01366. No gene is listed for this step.

Further reactions
* Acetoacetate => Acetoacetyl-CoA. ATP + Acetoacetate + CoA <=> AMP + Diphosphate + Acetoacetyl-CoA (R01357, EC 6.2.1.16). Catalysed by acetoacetyl-CoA synthetase: FZ046_08920.
* Succinate <=> Fumarate. Quinone + Succinate <=> Hydroquinone + Fumarate (R02164, EC 1.3.5.1). Catalysed by succinate dehydrogenase flavoprotein subunit: FZ046_08095, FZ046_12260; succinate dehydrogenase iron-sulfur subunit: FZ046_08090, FZ046_12255; succinate dehydrogenase cytochrome b subunit: sdhC (FZ046_12270); succinate dehydrogenase membrane anchor subunit: FZ046_12265.
* Pyruvate => (S)-2-Acetolactate. (S)-2-Acetolactate + CO2 <=> 2 Pyruvate (R00226, EC 2.2.1.6). Catalysed by acetolactate synthase I/II/III large subunit: FZ046_06740, FZ046_12865, FZ046_15675, FZ046_22850; acetolactate synthase I/III small subunit: ilvN (FZ046_15680).
* (R)-Acetoin <=> (R,R)-Butane-2,3-diol. (R,R)-Butane-2,3-diol + NAD+ <=> (R)-Acetoin + NADH + H+ (R02946, EC 1.1.1.4). Catalysed by (R,R)-butanediol dehydrogenase / meso-butanediol dehydrogenase / diacetyl reductase: FZ046_25555.
* Diacetyl => (R)-Acetoin. (R)-Acetoin + NAD+ <=> Diacetyl + NADH + H+ (R02855, EC 1.1.1.303). Catalysed by (R,R)-butanediol dehydrogenase / meso-butanediol dehydrogenase / diacetyl reductase: FZ046_25555.
* Pyruvate => Acetyl-CoA. 2 Reduced ferredoxin + Acetyl-CoA + CO2 + 2 H+ <=> 2 Oxidized ferredoxin + Pyruvate + CoA (R01196, EC 1.2.7.11). Catalysed by 2-oxoglutarate/2-oxoacid ferredoxin oxidoreductase subunit alpha: FZ046_23515; 2-oxoglutarate/2-oxoacid ferredoxin oxidoreductase subunit beta: FZ046_23510.
* Butanal => Butanoyl-CoA. Butanal + CoA + NAD+ <=> Butanoyl-CoA + NADH + H+ (R01172, EC 1.2.1.10). Catalysed by acetaldehyde dehydrogenase: FZ046_02635, FZ046_24420.
* Crotonoyl-CoA <=> (S)-3-Hydroxybutanoyl-CoA. (S)-3-Hydroxybutanoyl-CoA <=> Crotonoyl-CoA + H2O (R03026, EC 4.2.1.17). Catalysed by enoyl-CoA hydratase: FZ046_15515, FZ046_18455, FZ046_23880, FZ046_26590; 3-hydroxyacyl-CoA dehydrogenase / enoyl-CoA hydratase / 3-hydroxybutyryl-CoA epimerase: FZ046_01740.
* (S)-3-Hydroxybutanoyl-CoA <=> Acetoacetyl-CoA. (S)-3-Hydroxybutanoyl-CoA + NAD+ <=> Acetoacetyl-CoA + NADH + H+ (R01975, EC 1.1.1.35). Catalysed by 3-hydroxyacyl-CoA dehydrogenase / enoyl-CoA hydratase / 3-hydroxybutyryl-CoA epimerase: FZ046_01740.
* (S)-3-Hydroxybutanoyl-CoA <=> Acetoacetyl-CoA. (S)-3-Hydroxybutanoyl-CoA + NADP+ <=> Acetoacetyl-CoA + NADPH + H+ (R01976, EC 1.1.1.157). Catalysed by 3-hydroxybutyryl-CoA dehydrogenase: FZ046_09525.
* (S)-3-Hydroxybutanoyl-CoA <=> (R)-3-Hydroxybutanoyl-CoA (R03276, EC 5.1.2.3). Catalysed by 3-hydroxyacyl-CoA dehydrogenase / enoyl-CoA hydratase / 3-hydroxybutyryl-CoA epimerase: FZ046_01740.
* meso-2,3-Butanediol <=> (S)-Acetoin. meso-2,3-Butanediol + NAD+ <=> (S)-Acetoin + NADH + H+ (R10504, EC 1.1.1.-). Catalysed by (R,R)-butanediol dehydrogenase / meso-butanediol dehydrogenase / diacetyl reductase: FZ046_25555.

Compounds on the reference map, across all species
Pyruvate; Acetyl-CoA; L-Glutamate; 2-Oxoglutarate; Succinate; Succinyl-CoA; Fumarate; Methanol; Butanoyl-CoA; Acetoacetate; Acetone; Succinate semialdehyde; Butanoic acid; Acetoacetyl-CoA; 4-Aminobutanoate; (S)-3-Hydroxy-3-methylglutaryl-CoA; (R)-Malate; Diacetyl; (R)-Acetoin; Crotonoyl-CoA; 4-Hydroxybutanoic acid; (R)-3-Hydroxybutanoate; (S)-3-Hydroxybutanoyl-CoA; Maleic acid; Butanal; (S)-Acetoin; Propan-2-ol; Vinylacetyl-CoA; Glutaconyl-1-CoA; Butanoylphosphate; 2-Hydroxyglutarate; (R,R)-Butane-2,3-diol; (S,S)-Butane-2,3-diol; 2-Hydroxyglutaryl-CoA; (R)-3-Hydroxybutanoyl-CoA; (R)-3-((R)-3-Hydroxybutanoyloxy)butanoate; (S)-2-Acetolactate; 1-Butanol; Poly-beta-hydroxybutyrate; 3-Butynoate; 3-Butyn-1-al; 3-Butyn-1-ol; 4-Hydroxybutyryl-CoA; Methyl acetate; meso-2,3-Butanediol; Propane; Butane

Modules complete in this genome
* GABA (gamma-Aminobutyrate) shunt (M00027)

Related pathways
* Glycolysis / Gluconeogenesis; Citrate cycle (TCA cycle); Alanine, aspartate and glutamate metabolism; Arginine and proline metabolism; Pyruvate metabolism; Vitamin B6 metabolism
